UDP-N-acetyl-alpha-D-glucosamine biosynthesis in Coniophora puteana RWD-64-598 SS2

Class: Nucleotide-sugar biosynthesis. Proteins placed by automatic annotation (unreviewed entries).

Sub-pathway: N-acetyl-alpha-D-glucosamine 1-phosphate from alpha-D-glucosamine 6-phosphate (route I)
Step 1 of 2: glucosamine-phosphate N-acetyltransferase (EC 2.3.1.4). Genes: CONPUDRAFT_147178 (A0A5M3M921), CONPUDRAFT_140026 (A0A5M3M9R2), CONPUDRAFT_159055 (A0A5M3M9S1)
  D-glucosamine 6-phosphate + acetyl-CoA = N-acetyl-D-glucosamine 6-phosphate + CoA + H(+) [RHEA:10292]
Step 2 of 2: phosphoacetylglucosamine mutase (EC 5.4.2.3). Genes: CONPUDRAFT_79004 (A0A5M3N6S9)
  N-acetyl-alpha-D-glucosamine 1-phosphate = N-acetyl-D-glucosamine 6-phosphate [RHEA:23804]

Sub-pathway: alpha-D-glucosamine 6-phosphate from D-fructose 6-phosphate
Step 1 of 1: glutamine--fructose-6-phosphate transaminase (isomerizing) (EC 2.6.1.16). Genes: CONPUDRAFT_156620 (A0A5M3MJ40)
  D-fructose 6-phosphate + L-glutamine = D-glucosamine 6-phosphate + L-glutamate [RHEA:13237]

Not placed at a step:
Other members. Genes: CONPUDRAFT_54556 (A0A5M3MT64)
